Glutamate degradation

Organism: Arachis hypogaea
Source: Plant Reactome R-AHY-1119458; GO: GABA shunt (GO:0006540)

Inferred computationally, by protein orthology, from the curated rice pathway; names of forms and residue numbers follow that pathway's proteins.

Part of: Amino acid catabolism

Steps in order:

Step 1: Formation of GABA
Reaction: L-Glu => CO2 + GABA
Compartment: cytosol
Enzyme or catalyst: Homologues of Glutamate decarboxylase, glutamate decarboxylase activity (EC 4.1.1.15)
Where:
  L-Glu = L-glutamate(1-)
  GABA = gamma-aminobutyric acid zwitterion
  Homologues of Glutamate decarboxylase = any of LOC112750846, LOC112802416
Leads to: step 2

Step 2: Formation of succinic semialdehyde
Reaction: GABA + PYR => L-Ala + SUCCSA
Compartment: mitochondrial matrix
Enzyme or catalyst: Homologues of GABA-T1 [mitochondrion], 4-aminobutyrate:pyruvate transaminase activity (EC 2.6.1.96)
Where:
  PYR = pyruvate
  L-Ala = L-alanine zwitterion
  SUCCSA = 4-oxobutanoate
  Homologues of GABA-T1 = any of LOC112737162, arahy.Tifrunner.gnm2.ann2.Ah03g090300
Leads to: step 3

Step 3: Formation of succinate
Reaction: H2O + NAD+ [mitochondrial matrix] + SUCCSA [mitochondrial matrix] => SUCCA [mitochondrial matrix] + NADH [mitochondrial matrix]
Enzyme or catalyst: Homologues of Succinate-semialdehyde dehydrogenase [mitochondrion], succinate-semialdehyde dehydrogenase (NAD+) activity (EC 1.2.1.24)
Where:
  SUCCA = succinate(2-)
  Homologues of Succinate-semialdehyde dehydrogenase = any of LOC112702960, LOC112770672

Members (6): LOC112702960, LOC112737162, LOC112750846, LOC112770672, LOC112802416, arahy.Tifrunner.gnm2.ann2.Ah03g090300